D-alanine biosynthesis in Rhizobium grahamii CCGE 502

Class: Amino-acid biosynthesis. Proteins placed by automatic annotation (unreviewed entries).

Sub-pathway: D-alanine from L-alanine
Step 1 of 1: alanine racemase (EC 5.1.1.1). Genes: RGCCGE502_16785 (S3HE84), RGCCGE502_06769 (S3HKH2), alr (RGCCGE502_29923, S3HN17)
  L-alanine = D-alanine [RHEA:20249]
